CTP biosynthesis via de novo pathway in Candidatus Brocadia fulgida

Class: Pyrimidine metabolism. Proteins placed by automatic annotation (unreviewed entries).

Sub-pathway: UDP from UMP (UMPK route)
Step 1 of 1: UMP kinase (EC 2.7.4.22). Genes: pyrH (BROFUL_00471, A0A0M2UY51)
  UMP + ATP = UDP + ADP [RHEA:24400]

Sub-pathway: CTP from UDP
Step 2 of 2: CTP synthase (glutamine hydrolyzing) (EC 6.3.4.2). Genes: pyrG (BROFUL_03104, A0A0M2UT95)
  UTP + L-glutamine + ATP + H2O = CTP + L-glutamate + ADP + phosphate + 2 H(+) [RHEA:26426]
  L-glutamine + H2O = L-glutamate + NH4(+) [RHEA:15889]
  UTP + NH4(+) + ATP = CTP + ADP + phosphate + 2 H(+) [RHEA:16597]
